# Cytoskeleton organisation > microtubular network > microtubule Tubulin heterodimer formation > Augmin gamma-Tubulin Ring Complex recruiting complex > component AUG6

Organism: Sorghum bicolor
Source: MapMan bin assignment (PLAZA 5.0)

Genes assigned to this bin (1):
- LOC8077792 (AUGMIN subunit 6)

Identifier: 20.1.2.2.6
Parent bin: Cytoskeleton organisation > microtubular network > microtubule Tubulin heterodimer formation > Augmin gamma-Tubulin Ring Complex recruiting complex
